L-tryptophan biosynthesis in Thermomonospora echinospora

Class: Amino-acid biosynthesis. Proteins placed by automatic annotation (unreviewed entries).

Sub-pathway: L-tryptophan from chorismate
Step 1 of 5: anthranilate synthase (EC 4.1.3.27). Genes: SAMN04489712_101594 (A0A1H5TGU4)
  chorismate + L-glutamine = anthranilate + pyruvate + L-glutamate + H(+) [RHEA:21732]
Step 2 of 5: anthranilate phosphoribosyltransferase (EC 2.4.2.18). Genes: trpD (SAMN04489712_10189, A0A1H5S7I5)
  N-(5-phospho-beta-D-ribosyl)anthranilate + diphosphate = 5-phospho-alpha-D-ribose 1-diphosphate + anthranilate [RHEA:11768]
Step 4 of 5: indole-3-glycerol-phosphate synthase (EC 4.1.1.48). Genes: trpC (SAMN04489712_101331, A0A1H5SR62)
  1-(2-carboxyphenylamino)-1-deoxy-D-ribulose 5-phosphate + H(+) = (1S,2R)-1-C-(indol-3-yl)glycerol 3-phosphate + CO2 + H2O [RHEA:23476]
Step 5 of 5: tryptophan synthase (EC 4.2.1.20). Genes: trpB (SAMN04489712_101332, A0A1H5SR99), trpA (SAMN04489712_101333, A0A1H5SRU2)
  (1S,2R)-1-C-(indol-3-yl)glycerol 3-phosphate + L-serine = D-glyceraldehyde 3-phosphate + L-tryptophan + H2O [RHEA:10532]
